Vradi05g05430 targets
Vigna radiata, PlantRegMap

Method: promoter motif matches that lie in conserved elements or pass the FunTFBS conservation filter

Targets with a functional binding site (FunTFBS) (12):
Vradi0070s00130, Vradi0296s00040, Vradi02g00720, Vradi03g05610, Vradi05g02520, Vradi07g13510, Vradi07g23290, Vradi07g24000, Vradi08g10840, Vradi10g07390, Vradi11g11130, Vradi11g12920

Targets with a motif in a conserved element (17):
Vradi0083s01340, Vradi0154s00210, Vradi01g04560, Vradi01g05120, Vradi01g06390, Vradi01g08910, Vradi02g04320, Vradi02g13260, Vradi03g00140, Vradi03g03190, Vradi07g11120, Vradi07g20170, Vradi07g20180, Vradi07g25460, Vradi08g01760, Vradi10g07560, Vradi11g07610
